LPS core biosynthesis in Rubripirellula reticaptiva

Class: Bacterial outer membrane biogenesis. Proteins placed by automatic annotation (unreviewed entries).

Member: lipid IVA 3-deoxy-D-manno-octulosonic acid transferase (EC 2.4.99.12). Genes: waaA (Poly59_39890, A0A5C6ELZ6)
  lipid IVA (E. coli) + CMP-3-deoxy-beta-D-manno-octulosonate = alpha-Kdo-(2->6)-lipid IVA (E. coli) + CMP + H(+) [RHEA:28066]
